L-leucine biosynthesis in Caballeronia fortuita

Class: Amino-acid biosynthesis. Proteins placed by automatic annotation (unreviewed entries).

Sub-pathway: L-leucine from 3-methyl-2-oxobutanoate
Step 1 of 4: 2-isopropylmalate synthase (EC 2.3.3.13). Genes: leuA (AWB77_00574, A0A157ZCQ8), leuA (AWB77_03951, A0A158CFV9)
  3-methyl-2-oxobutanoate + acetyl-CoA + H2O = (2S)-2-isopropylmalate + CoA + H(+) [RHEA:21524]
Step 2 of 4: 3-isopropylmalate dehydratase (EC 4.2.1.33). Genes: leuD (AWB77_04535, A0A158CU22), AWB77_04536 (A0A158CV72), leuC (AWB77_05536, A0A158DM67), leuD (AWB77_05537, A0A158DMV2)
  (2R,3S)-3-isopropylmalate = (2S)-2-isopropylmalate [RHEA:32287]
Step 3 of 4: 3-isopropylmalate dehydrogenase (EC 1.1.1.85). Genes: leuB (AWB77_05538, A0A158DPS7)
  (2R,3S)-3-isopropylmalate + NAD(+) = 4-methyl-2-oxopentanoate + CO2 + NADH [RHEA:32271]
Step 4 of 4: branched-chain-amino-acid transaminase (EC 2.6.1.42). Genes: ilvE (AWB77_00813, A0A157ZIG0)
  L-leucine + 2-oxoglutarate = 4-methyl-2-oxopentanoate + L-glutamate [RHEA:18321]
  L-valine + 2-oxoglutarate = 3-methyl-2-oxobutanoate + L-glutamate [RHEA:24813]
  L-isoleucine + 2-oxoglutarate = (S)-3-methyl-2-oxopentanoate + L-glutamate [RHEA:24801]
